L-arginine biosynthesis in Vescimonas coprocola

Class: Amino-acid biosynthesis. Proteins placed by automatic annotation (unreviewed entries).

Other members. Genes: MM50RIKEN_24370 (A0A810Q3W5), argR (MM50RIKEN_07340, A0A810Q698)
